# RNA processing > RNA surveillance > exosome complex > EXO9 core complex > component RRP41

Organism: Cardamine hirsuta
Source: MapMan bin assignment (PLAZA 5.0)

Genes assigned to this bin (1):
- CARHR171930

Identifier: 16.4.1.1.2
Parent bin: RNA processing > RNA surveillance > exosome complex > EXO9 core complex
